Regulon: augustus_masked-scaffold03797-abinit-gene-0.0 targets (part 3 of 4)
Species: Castanea mollissima
Database: PlantRegMap

Genes with the motif in their promoter, continued:
g79485 g47741 g45825 maker-scaffold10513-augustus-gene-0.11 augustus_masked-scaffold00766-abinit-gene-0.13 g40501 augustus_masked-scaffold05791-abinit-gene-0.0 maker-scaffold00156-augustus-gene-1.45 g80199 maker-scaffold39991-augustus-gene-0.5 maker-scaffold00476-augustus-gene-0.35 augustus_masked-scaffold11175-abinit-gene-0.2 g79411 maker-scaffold01858-snap-gene-0.32 augustus_masked-scaffold09223-abinit-gene-0.2 g74069 g67433 maker-scaffold03942-augustus-gene-0.11 g78314 g11932 augustus_masked-scaffold10203-abinit-gene-0.0 augustus_masked-scaffold35028-abinit-gene-0.1 g18131 augustus_masked-scaffold05393-abinit-gene-0.0 g49056
g79169 augustus_masked-scaffold00870-abinit-gene-0.0 maker-scaffold04786-snap-gene-0.14 g23498 g48766 g30252 maker-scaffold01479-augustus-gene-0.26 maker-scaffold01617-augustus-gene-0.21 g71549 augustus_masked-scaffold01600-abinit-gene-0.4 g18536 g29670 g48077 g79567 g18641 augustus_masked-scaffold40753-abinit-gene-0.0 g74949 snap_masked-scaffold27102-abinit-gene-0.2 g23855 g27992 g60786 g66010 g37546 augustus_masked-scaffold02806-abinit-gene-0.2 augustus_masked-scaffold16276-abinit-gene-0.1
augustus_masked-scaffold05143-abinit-gene-0.2 augustus_masked-scaffold02459-abinit-gene-0.7 maker-scaffold01425-snap-gene-0.54 maker-scaffold04142-snap-gene-0.16 maker-scaffold21322-augustus-gene-0.3 augustus_masked-scaffold03112-abinit-gene-0.0 g75967 g79714 g78514 augustus_masked-scaffold05048-abinit-gene-0.0 g78988 g44243 g7486 g10141 maker-scaffold00309-augustus-gene-1.20 g18886 g30141 maker-scaffold07319-augustus-gene-0.8 g14041 maker-scaffold01012-snap-gene-0.34 maker-scaffold07993-snap-gene-0.12 maker-scaffold00003-snap-gene-2.41 g42320 g57541 g78723
maker-scaffold01660-augustus-gene-0.27 g43723 augustus_masked-scaffold11550-abinit-gene-0.1 g77437 g51208 g41841 g29742 augustus_masked-scaffold21752-abinit-gene-0.0 augustus_masked-scaffold00694-abinit-gene-0.9 g70327 snap_masked-scaffold06432-abinit-gene-0.7 g77395 g79292 g25024 g75853 g28344 augustus_masked-scaffold05635-abinit-gene-0.1 g37115 g26772 augustus_masked-scaffold16768-abinit-gene-0.1 augustus_masked-scaffold01872-abinit-gene-0.8 g6708 g3940 g64905 maker-scaffold11640-augustus-gene-0.5
g42926 g55602 g49888 maker-scaffold04042-augustus-gene-0.14 g50108 g10810 maker-scaffold01663-augustus-gene-0.33 g70278 g19004 g12546 g13993 g58983 maker-scaffold00293-augustus-gene-0.34 g58396 g73937 maker-scaffold06835-snap-gene-0.19 snap_masked-scaffold01327-abinit-gene-0.18 augustus_masked-scaffold00619-abinit-gene-0.8 maker-scaffold01689-augustus-gene-0.30 maker-scaffold01823-augustus-gene-0.19 maker-scaffold01769-snap-gene-0.47 maker-scaffold04373-snap-gene-0.15 g42653 g53542 g47282
g76133 g25238 g64920 maker-scaffold00938-augustus-gene-0.32 g75290 g30465 maker-scaffold14789-snap-gene-0.10 g32226 g1929 g65189 g76437 g76789 g29159 g50668 g44244 maker-scaffold14953-snap-gene-0.3 augustus_masked-scaffold13254-abinit-gene-0.0 g75049 g50548 g42422 g77128 g5866 g2491 g76659 maker-scaffold02932-snap-gene-0.18
g77423 g18931 augustus_masked-scaffold03750-abinit-gene-0.6 g28120 maker-scaffold03387-augustus-gene-0.19 g45311 g66640 g73856 g69261 g42315 g18026 g57520 maker-scaffold20208-snap-gene-0.4 g65131 maker-scaffold02351-augustus-gene-0.20 g72605 maker-scaffold02350-augustus-gene-0.22 g13465 g12034 g55900 snap_masked-scaffold12694-abinit-gene-0.6 g80093 g44345 maker-scaffold01567-augustus-gene-0.21 maker-scaffold08547-snap-gene-0.11
g52440 g42095 maker-scaffold06544-augustus-gene-0.15 g19604 g69884 g22235 g63876 maker-scaffold03787-augustus-gene-0.23 g70224 g4107 g7414 maker-scaffold01638-augustus-gene-0.33 g47202 g71638 g77488 g74109 g59453 maker-scaffold04336-augustus-gene-0.22 maker-scaffold01917-snap-gene-0.27 g44922 g53162 maker-scaffold00013-snap-gene-1.60 g32513 g70410 augustus_masked-scaffold00084-abinit-gene-1.15
g34872 g42146 maker-scaffold03732-augustus-gene-0.28 g78722 g77118 g37309 g21699 maker-scaffold00894-augustus-gene-0.35 g41856 maker-scaffold00237-snap-gene-0.41 g12605 maker-scaffold02274-snap-gene-0.15 g1440 g19974 augustus_masked-scaffold02273-abinit-gene-0.7 g67892 augustus_masked-scaffold36348-abinit-gene-0.0 g74084 g21464 g22348 maker-scaffold00004-augustus-gene-2.31 maker-scaffold29128-snap-gene-0.3 maker-scaffold11820-augustus-gene-0.10 maker-scaffold02823-snap-gene-0.35 maker-scaffold15481-augustus-gene-0.8
g46336 g54593 g46223 g60357 g76197 augustus_masked-scaffold00381-abinit-gene-0.2 g19592 maker-scaffold08779-snap-gene-0.12 g22429 g74997 augustus_masked-scaffold00600-abinit-gene-0.11 g69231 snap_masked-scaffold03248-abinit-gene-0.4 g11928 g40302 augustus_masked-scaffold14169-abinit-gene-0.1 maker-scaffold05098-augustus-gene-0.22 maker-scaffold01113-snap-gene-0.33 g6967 g17137 maker-scaffold29682-snap-gene-0.2 g5855 g34960 g4035 maker-scaffold04373-augustus-gene-0.14
g2842 g14340 maker-scaffold00263-augustus-gene-0.31 g32479 maker-scaffold00083-augustus-gene-0.28 g68413 g78994 maker-scaffold01115-augustus-gene-0.38 g50237 g48767 g33196 maker-scaffold00494-augustus-gene-0.37 maker-scaffold04020-augustus-gene-0.25 maker-scaffold01062-snap-gene-0.41 g27743 g43883 maker-scaffold06900-augustus-gene-0.12 augustus_masked-scaffold00739-abinit-gene-0.20 g29551 snap_masked-scaffold13001-abinit-gene-0.4 augustus_masked-scaffold05029-abinit-gene-0.4 maker-scaffold00122-augustus-gene-1.33 g65194 maker-scaffold01269-snap-gene-0.46 g75866
g24278 maker-scaffold09114-augustus-gene-0.4 g49937 maker-scaffold02397-snap-gene-0.31 g22965 maker-scaffold14132-snap-gene-0.7 g10506 g41214 maker-scaffold09832-snap-gene-0.7 maker-scaffold17204-snap-gene-0.4 g49229 g62111 g58774 maker-scaffold02056-augustus-gene-0.28 g8756 maker-scaffold00456-snap-gene-0.36 g61720 augustus_masked-scaffold24009-abinit-gene-0.2 g40245 maker-scaffold11883-augustus-gene-0.10 snap_masked-scaffold41034-abinit-gene-0.3 maker-scaffold02940-augustus-gene-0.16 g18539 maker-scaffold17397-snap-gene-0.7 snap_masked-scaffold02245-abinit-gene-0.20
maker-scaffold15916-snap-gene-0.5 g17460 snap_masked-scaffold02185-abinit-gene-0.14 g37859 g42276 g63826 augustus_masked-scaffold24373-abinit-gene-0.2 g16703 augustus_masked-scaffold00076-abinit-gene-0.19 maker-scaffold12052-augustus-gene-0.5 g62370 maker-scaffold00768-augustus-gene-0.39 g80224 maker-scaffold00213-snap-gene-0.44 maker-scaffold02135-augustus-gene-0.28 g72837 g52361 snap_masked-scaffold01559-abinit-gene-0.21 g17261 maker-scaffold03973-snap-gene-0.14 g31601 maker-scaffold00082-snap-gene-0.37 g63572 maker-scaffold00955-snap-gene-0.28 g39753
g7071 augustus_masked-scaffold00326-abinit-gene-0.10 g39329 g49644 g31833 g48649 g52465 maker-scaffold03099-snap-gene-0.26 g70881 g30289 maker-scaffold00823-augustus-gene-0.46 maker-scaffold01684-snap-gene-0.34 g20159 g12117 g72056 g6289 g21803 maker-scaffold06120-snap-gene-0.24 maker-scaffold09625-snap-gene-0.10 g2907 maker-scaffold00325-snap-gene-1.26 g17633 g4787 g78643 g62188
g59498 g66327 g21950 g58840 g12732 snap_masked-scaffold40967-abinit-gene-0.3 g23322 g61061 g51767 maker-scaffold07034-snap-gene-0.26 g24617 snap_masked-scaffold00305-abinit-gene-1.12 maker-scaffold02128-augustus-gene-0.20 g74725 g31689 maker-scaffold00358-augustus-gene-0.46 g42306 maker-scaffold07326-augustus-gene-0.11 g56851 g59727 g2031 g30064 g48353 g2685 g3464
g76056 maker-scaffold40448-snap-gene-0.5 g16584 g54019 augustus_masked-scaffold17248-abinit-gene-0.2 maker-scaffold03491-augustus-gene-0.26 g80110 augustus_masked-scaffold06478-abinit-gene-0.7 augustus_masked-scaffold06085-abinit-gene-0.3 g50107 g80273 g14613 g15867 augustus_masked-scaffold00413-abinit-gene-0.1 g18251 g78269 augustus_masked-scaffold02300-abinit-gene-0.1 augustus_masked-scaffold05569-abinit-gene-0.0 g74101 g75557 g20454 g80241 augustus_masked-scaffold05993-abinit-gene-0.1 g30344 augustus_masked-scaffold00952-abinit-gene-0.5
g77526 g19117 maker-scaffold04100-augustus-gene-0.17 snap_masked-scaffold08997-abinit-gene-0.6 maker-scaffold03827-augustus-gene-0.17 g34620 g43155 g63094 augustus_masked-scaffold25107-abinit-gene-0.0 g79139 g78183 snap_masked-scaffold00801-abinit-gene-0.35 augustus_masked-scaffold04242-abinit-gene-0.0 augustus_masked-scaffold09324-abinit-gene-0.0 maker-scaffold00352-augustus-gene-0.35 g1378 g60868 g75700 snap_masked-scaffold03811-abinit-gene-0.10 g10752 g1781 g52836 g58507 g70238 maker-scaffold40727-augustus-gene-0.2
g24548 g43954 g69475 augustus_masked-scaffold11702-abinit-gene-0.2 g78217 g80061 augustus_masked-scaffold02573-abinit-gene-0.8 g30379 g7642 g60607 augustus_masked-scaffold05983-abinit-gene-0.4 g33231 g80073 maker-scaffold03463-augustus-gene-0.16 snap_masked-scaffold25243-abinit-gene-0.2 augustus_masked-scaffold00382-abinit-gene-1.2 maker-scaffold01391-augustus-gene-0.13 augustus_masked-scaffold06241-abinit-gene-0.2 maker-scaffold21850-snap-gene-0.8 g37687 g10939 g62530 g72992 g73872 g18597
g21396 g10193 g42976 g57564 g20743 g78243 augustus_masked-scaffold19636-abinit-gene-0.0 maker-scaffold19661-augustus-gene-0.5 g78979 g79534 maker-scaffold16972-augustus-gene-0.2 maker-scaffold38284-augustus-gene-0.6 g71221 maker-scaffold06284-snap-gene-0.15 g78703 g53065 g51266 g28835 g11512 g23860 augustus_masked-scaffold32267-abinit-gene-0.1 g76952 maker-scaffold09415-augustus-gene-0.11 g10462 g50325
g1221 maker-scaffold08851-snap-gene-0.13 g65744 augustus_masked-scaffold00491-abinit-gene-0.10 maker-scaffold05232-augustus-gene-0.16 maker-scaffold16957-augustus-gene-0.4 augustus_masked-scaffold10239-abinit-gene-0.2 g61788 g19538 g80316 maker-scaffold00837-snap-gene-0.55 g74713 maker-scaffold08760-augustus-gene-0.9 g20553 maker-scaffold03805-augustus-gene-0.19 g66266 maker-scaffold35269-snap-gene-0.7 maker-scaffold01463-snap-gene-0.37 maker-scaffold00042-snap-gene-0.41 maker-scaffold03873-augustus-gene-0.22 g79102 g75701 g69158 augustus_masked-scaffold07974-abinit-gene-0.0 g79183
maker-scaffold16728-snap-gene-0.3 g79200 maker-scaffold00123-snap-gene-1.38 g21589 g71584 maker-scaffold11671-snap-gene-0.4 g59582 g45796 g25608 g24897 g78283 g65553 augustus_masked-scaffold03152-abinit-gene-0.1 g53521 g3779 maker-scaffold00124-snap-gene-0.34 g37595 g71909 g13672 maker-scaffold17357-augustus-gene-0.3 augustus_masked-scaffold04346-abinit-gene-0.9 g3264 snap_masked-scaffold04299-abinit-gene-0.15 maker-scaffold00256-augustus-gene-0.31 maker-scaffold01245-snap-gene-0.39
g80069 g79113 g70043 g16996 maker-scaffold00348-augustus-gene-0.36 maker-scaffold01152-snap-gene-0.15 g61396 g16761 g76329 maker-scaffold35420-snap-gene-0.1 maker-scaffold04165-augustus-gene-0.21 g55076 maker-scaffold04490-augustus-gene-0.13 g29580 g78520 maker-scaffold01154-augustus-gene-0.34 maker-scaffold09412-snap-gene-0.15 augustus_masked-scaffold09784-abinit-gene-0.0 augustus_masked-scaffold07436-abinit-gene-0.1 maker-scaffold02251-augustus-gene-0.25 g71983 g16308 augustus_masked-scaffold25822-abinit-gene-0.0 maker-scaffold01263-augustus-gene-0.29 snap_masked-scaffold16167-abinit-gene-0.6
g48595 g31746 g24349 maker-scaffold01756-augustus-gene-0.23 g25722 g78738 maker-scaffold11777-augustus-gene-0.6 g1488 maker-scaffold00569-snap-gene-0.30 snap_masked-scaffold00258-abinit-gene-0.39 g32211 snap_masked-scaffold00661-abinit-gene-0.26 g41799 g49055 g61207 maker-scaffold08602-snap-gene-0.11 maker-scaffold08960-augustus-gene-0.6 g20655 maker-scaffold00136-snap-gene-0.36 g79028 g49448 maker-scaffold06643-snap-gene-0.6 g53505 maker-scaffold03211-snap-gene-0.31 g42016
g77489 maker-scaffold00030-snap-gene-2.15 maker-scaffold10127-augustus-gene-0.10 g79650 augustus_masked-scaffold16217-abinit-gene-0.3 g21733 g65883 g41891 g48206 maker-scaffold02000-augustus-gene-0.33 snap_masked-scaffold35378-abinit-gene-0.3 g49154 maker-scaffold26864-snap-gene-0.5 g50772 snap_masked-scaffold23433-abinit-gene-0.3 g35093 g23587 g10537 snap_masked-scaffold07752-abinit-gene-0.6 g80169 augustus_masked-scaffold02098-abinit-gene-0.6 maker-scaffold01209-snap-gene-0.37 maker-scaffold03602-snap-gene-0.19 maker-scaffold26505-snap-gene-0.3 maker-scaffold04098-augustus-gene-0.14
snap_masked-scaffold01307-abinit-gene-0.17 augustus_masked-scaffold13889-abinit-gene-0.2 g37381 maker-scaffold00418-augustus-gene-0.45 g58571 maker-scaffold00058-snap-gene-1.33 g35506 augustus_masked-scaffold17644-abinit-gene-0.0 g73804 maker-scaffold01024-snap-gene-0.36 augustus_masked-scaffold05304-abinit-gene-0.0 g74325 g72970 g74140 g57749 g77524 g30640 maker-scaffold27364-augustus-gene-0.3 g39966 g31319 g14772 augustus_masked-scaffold01070-abinit-gene-0.2 maker-scaffold01547-augustus-gene-0.26 g14199 g58858
snap_masked-scaffold36972-abinit-gene-0.1 augustus_masked-scaffold18638-abinit-gene-0.0 augustus_masked-scaffold12247-abinit-gene-0.0 snap_masked-scaffold18145-abinit-gene-0.1 g6253 g16760 augustus_masked-scaffold36397-abinit-gene-0.0 augustus_masked-scaffold01577-abinit-gene-0.6 maker-scaffold04530-snap-gene-0.15 maker-scaffold00096-snap-gene-1.48 maker-scaffold05185-augustus-gene-0.9 g73155 maker-scaffold24555-snap-gene-0.4 g78413 snap_masked-scaffold01200-abinit-gene-0.19 maker-scaffold01943-augustus-gene-0.30 maker-scaffold00710-snap-gene-0.48 maker-scaffold07693-snap-gene-0.19 g78412 g33586 augustus_masked-scaffold04783-abinit-gene-0.3 g64845 snap_masked-scaffold18672-abinit-gene-0.2 g42807 g75867
g35488 g38150 maker-scaffold05002-augustus-gene-0.16 g43376 g13864 g77037 g75444 g31801 maker-scaffold10793-augustus-gene-0.8 g74200 g75398 g78468 g10437 maker-scaffold02115-augustus-gene-0.17 g31627 snap_masked-scaffold03433-abinit-gene-0.14 g72597 g50748 augustus_masked-scaffold07160-abinit-gene-0.0 g11057 g65034 g28356 g25934 g53321 g10620
maker-scaffold00149-snap-gene-0.43 augustus_masked-scaffold04636-abinit-gene-0.6 g50258 augustus_masked-scaffold14649-abinit-gene-0.0 maker-scaffold02167-snap-gene-0.21 g45203 g18919 g34648 maker-scaffold01979-snap-gene-0.17 g35219 augustus_masked-scaffold07185-abinit-gene-0.2 g62185 snap_masked-scaffold07651-abinit-gene-0.8 augustus_masked-scaffold07761-abinit-gene-0.2 augustus_masked-scaffold00956-abinit-gene-0.9 maker-scaffold03700-augustus-gene-0.20 g16742 g41378 g31797 maker-scaffold06562-snap-gene-0.23 augustus_masked-scaffold07205-abinit-gene-0.2 maker-scaffold08222-augustus-gene-0.10 g1384 maker-scaffold00726-snap-gene-0.30 maker-scaffold26187-augustus-gene-0.2
snap_masked-scaffold02570-abinit-gene-0.13 maker-scaffold05917-snap-gene-0.12 maker-scaffold08386-augustus-gene-0.7 maker-scaffold02150-snap-gene-0.29 augustus_masked-scaffold11891-abinit-gene-0.0 g73973 maker-scaffold03827-augustus-gene-0.19 maker-scaffold21975-augustus-gene-0.1 g22365 g31161 maker-scaffold00791-snap-gene-0.38 maker-scaffold29790-snap-gene-0.7 augustus_masked-scaffold07503-abinit-gene-0.1 g20593 g6804 augustus_masked-scaffold03014-abinit-gene-0.0 g66629 augustus_masked-scaffold10057-abinit-gene-0.3 maker-scaffold00586-snap-gene-0.48 g58164 g60760 augustus_masked-scaffold06408-abinit-gene-0.2 g45252 g57547 g19442
g42786 g5784 g74268 maker-scaffold05997-snap-gene-0.16 g48090 g78877 augustus_masked-scaffold20711-abinit-gene-0.1 augustus_masked-scaffold06487-abinit-gene-0.1 g62780 maker-scaffold00413-augustus-gene-0.42 g79555 g26177 maker-scaffold01184-snap-gene-0.31 g20701 g23806 g66166 snap_masked-scaffold02395-abinit-gene-0.24 g64093 maker-scaffold07443-snap-gene-0.9 g24651 g74134 augustus_masked-scaffold19815-abinit-gene-0.0 g32179 g73235 g37027
maker-scaffold10801-snap-gene-0.8 snap_masked-scaffold41153-abinit-gene-0.2 maker-scaffold12378-augustus-gene-0.3 g1721 augustus_masked-scaffold05993-abinit-gene-0.3 maker-scaffold01728-augustus-gene-0.23 g18934 g50774 g43164 g59414 g28122 g75239 g72511 snap_masked-scaffold00359-abinit-gene-0.17 g24297 maker-scaffold04205-augustus-gene-0.14 augustus_masked-scaffold00508-abinit-gene-0.2 g51885 maker-scaffold22718-snap-gene-0.7 g31208 g77262 g11244 maker-scaffold02634-augustus-gene-0.20 maker-scaffold15608-snap-gene-0.9 g59447
g15708 g19325 maker-scaffold02332-snap-gene-0.37 maker-scaffold02599-snap-gene-0.29 g79737 maker-scaffold07394-augustus-gene-0.14 g39728 g22603 g76488 g60532 maker-scaffold01527-augustus-gene-0.27 maker-scaffold17971-snap-gene-0.9 snap_masked-scaffold32362-abinit-gene-0.5 augustus_masked-scaffold04006-abinit-gene-0.3 maker-scaffold03416-snap-gene-0.30 g49635 g70610 augustus_masked-scaffold03664-abinit-gene-0.1 g79866 g2895 augustus_masked-scaffold01349-abinit-gene-0.6 g73393 g57558 g77025 g70584
g78508 maker-scaffold01610-augustus-gene-0.40 augustus_masked-scaffold07367-abinit-gene-0.0 maker-scaffold06424-augustus-gene-0.13 maker-scaffold00678-snap-gene-0.24 augustus_masked-scaffold00245-abinit-gene-0.0 maker-scaffold00046-augustus-gene-1.28 g71935 g20884 augustus_masked-scaffold30721-abinit-gene-0.1 maker-scaffold00871-snap-gene-0.36 g17469 g10008 augustus_masked-scaffold22025-abinit-gene-0.0 g44639 maker-scaffold08156-augustus-gene-0.10 maker-scaffold06320-snap-gene-0.10 g5038 g691 g2538 g12137 g47496 maker-scaffold02149-snap-gene-0.34 g61763 g61017
maker-scaffold00229-snap-gene-1.28 g41761 g1301 augustus_masked-scaffold41024-abinit-gene-0.1 maker-scaffold15889-augustus-gene-0.3 maker-scaffold00978-augustus-gene-0.40 g73817 g75301 maker-scaffold08096-snap-gene-0.22 maker-scaffold03546-snap-gene-0.26 g71832 g69815 augustus_masked-scaffold38922-abinit-gene-0.1 maker-scaffold07541-snap-gene-0.17 g16303 g52085 g56060 augustus_masked-scaffold05343-abinit-gene-0.5 maker-scaffold01061-augustus-gene-0.30 maker-scaffold04344-augustus-gene-0.9 g52223 g78623 augustus_masked-scaffold02074-abinit-gene-0.6 g17140 maker-scaffold15695-snap-gene-0.7
g14952 augustus_masked-scaffold00971-abinit-gene-0.7 g9452 augustus_masked-scaffold25777-abinit-gene-0.0 g48657 g77164 g23073 augustus_masked-scaffold01143-abinit-gene-0.3 g5191 g53882 g54121 g1509 maker-scaffold00830-augustus-gene-0.42 g13345 g18342 g46722 snap_masked-scaffold20713-abinit-gene-0.1 g28352 maker-scaffold03228-snap-gene-0.26 g15231 g68541 g19373 g72496 augustus_masked-scaffold02619-abinit-gene-0.7 g60565
g29624 augustus_masked-scaffold00147-abinit-gene-1.5 g46838 g59279 g76983 g29732 g80260 maker-scaffold03406-snap-gene-0.29 g76416 maker-scaffold08388-snap-gene-0.13 g34501 maker-scaffold03913-snap-gene-0.24 augustus_masked-scaffold00930-abinit-gene-0.13 maker-scaffold01758-snap-gene-0.32 augustus_masked-scaffold01287-abinit-gene-0.10 maker-scaffold14337-snap-gene-0.5 maker-scaffold06727-snap-gene-0.19 maker-scaffold03389-snap-gene-0.30 g38547 maker-scaffold14380-snap-gene-0.7 g65074 g27368 g11214 maker-scaffold04347-augustus-gene-0.10 g22430
augustus_masked-scaffold02044-abinit-gene-0.9 augustus_masked-scaffold04015-abinit-gene-0.11 maker-scaffold02509-snap-gene-0.22 snap_masked-scaffold37645-abinit-gene-0.4 g58081 maker-scaffold03733-augustus-gene-0.19 g16843 maker-scaffold01366-snap-gene-0.29 g40816 g7507 g28155 augustus_masked-scaffold05080-abinit-gene-0.0 g21013 augustus_masked-scaffold06995-abinit-gene-0.5 g72598 maker-scaffold02162-snap-gene-0.25 snap_masked-scaffold01179-abinit-gene-0.22 g13440 g78076 g30058 augustus_masked-scaffold27779-abinit-gene-0.0 maker-scaffold02402-snap-gene-0.19 g8061 g79263 g14115
g61500 g70044 augustus_masked-scaffold07837-abinit-gene-0.5 g11354 augustus_masked-scaffold14610-abinit-gene-0.0 maker-scaffold00267-snap-gene-1.13 snap_masked-scaffold07541-abinit-gene-0.10 g38757 maker-scaffold02999-augustus-gene-0.26 g12463 snap_masked-scaffold07271-abinit-gene-0.6 g79860 maker-scaffold06012-snap-gene-0.16 g67714 maker-scaffold01375-snap-gene-0.41 maker-scaffold14287-snap-gene-0.7 augustus_masked-scaffold00676-abinit-gene-0.11 g19634 g53006 maker-scaffold25617-snap-gene-0.4 g17508 g74099 g79262 g24989 g2090
g56401 g37308 g1609 g54033 g68766 g12100 g3028 g50806 snap_masked-scaffold27663-abinit-gene-0.1 g20287 g72547 augustus_masked-scaffold04084-abinit-gene-0.5 g24208 g78773 g3139 g76852 maker-scaffold05361-augustus-gene-0.17 g77114 maker-scaffold00615-augustus-gene-0.46 g79539 augustus_masked-scaffold05412-abinit-gene-0.5 g44680 maker-scaffold00775-augustus-gene-0.34 maker-scaffold05458-augustus-gene-0.14 g41245
g10284 g28387 maker-scaffold11743-snap-gene-0.14 maker-scaffold00590-snap-gene-0.40 g10252 g42848 g75831 g53400 g64246 maker-scaffold05834-augustus-gene-0.19 g14702 g26007 maker-scaffold02308-augustus-gene-0.26 g73820 g6078 g66923 maker-scaffold00257-snap-gene-0.45 g80016 maker-scaffold06143-snap-gene-0.16 augustus_masked-scaffold04913-abinit-gene-0.1 augustus_masked-scaffold06509-abinit-gene-0.3 g73084 maker-scaffold00176-snap-gene-1.27 g30939 g73871
g68705 g58558 augustus_masked-scaffold13287-abinit-gene-0.1 g69110 g79570 g23856 maker-scaffold01847-augustus-gene-0.20 g60997 g23440 maker-scaffold07661-augustus-gene-0.12 augustus_masked-scaffold07329-abinit-gene-0.5 g2849 g58166 g32471 snap_masked-scaffold36251-abinit-gene-0.2 g51097 g77098 augustus_masked-scaffold15027-abinit-gene-0.0 g42783 maker-scaffold16039-snap-gene-0.5 g78934 g12840 maker-scaffold05280-augustus-gene-0.16 g29353 augustus_masked-scaffold02143-abinit-gene-0.9
g21253 g71139 g43270 g59931 g29116 maker-scaffold03171-augustus-gene-0.22 g76989 g36664 g35158 g32928 maker-scaffold04213-augustus-gene-0.18 g30784 g80003 g56995 augustus_masked-scaffold02823-abinit-gene-0.3 maker-scaffold04470-augustus-gene-0.20 g43087 maker-scaffold07616-snap-gene-0.19 augustus_masked-scaffold34692-abinit-gene-0.0 g33963 maker-scaffold00002-snap-gene-3.26 g45119 g65612 g65771 g55175
augustus_masked-scaffold27886-abinit-gene-0.1 g11614 g45733 maker-scaffold00055-augustus-gene-1.38 g2785 g48771 snap_masked-scaffold09860-abinit-gene-0.8 g7539 maker-scaffold28012-snap-gene-0.6 g40523 snap_masked-scaffold34484-abinit-gene-0.6 maker-scaffold00455-snap-gene-1.8 maker-scaffold00491-augustus-gene-1.12 g78377 g73503 g67727 g8209 g77560 maker-scaffold00268-snap-gene-1.17 maker-scaffold01170-snap-gene-0.40 g60013 g45189 augustus_masked-scaffold06999-abinit-gene-0.0 g6971 g40075
